Serotonin biosynthesis in Sphenodon punctatus

Class: Aromatic compound metabolism. Proteins placed by automatic annotation (unreviewed entries).

Sub-pathway: serotonin from L-tryptophan
Step 1 of 2: tryptophan 5-monooxygenase (EC 1.14.16.4). Genes: ENSSPUG00000001908.1 (A0A8D0L2C6), ENSSPUG00000001953.1 (A0A8D0L2D7)
  (6R)-L-erythro-5,6,7,8-tetrahydrobiopterin + L-tryptophan + O2 = 5-hydroxy-L-tryptophan + (4aS,6R)-4a-hydroxy-L-erythro-5,6,7,8-tetrahydrobiopterin [RHEA:16709]
